L-valine degradation in Podarcis muralis

Class: Amino-acid degradation. Proteins placed by automatic annotation (unreviewed entries).

Member: 3-hydroxyisobutyrate dehydrogenase (EC 1.1.1.31). Genes: HIBADH (A0A670JSE1)
  3-hydroxy-2-methylpropanoate + NAD(+) = 2-methyl-3-oxopropanoate + NADH + H(+) [RHEA:17681]
Member: 3-hydroxyisobutyryl-CoA hydrolase (EC 3.1.2.4). Genes: HIBCH (A0A670HY54)
  3-hydroxy-2-methylpropanoyl-CoA + H2O = 3-hydroxy-2-methylpropanoate + CoA + H(+) [RHEA:20888]
